Organism: Quercus lobata
Source: MapMan bin assignment (PLAZA 5.0)

Genes assigned to this bin (1):
- QL11p000460

MapMan bin: RNA biosynthesis > RNA polymerase II-dependent transcription > transcription co-activation > MEDIATOR complex > head module > component MED20
Identifier: 15.3.4.4.1.7
Parent bin: RNA biosynthesis > RNA polymerase II-dependent transcription > transcription co-activation > MEDIATOR complex > head module
